# SESN3
Organism: Homo sapiens
Evidence: text mining, prediction, high-throughput screens or automatic expansion of pathway diagrams; not curated as such by hand
Identifier: P58005
Protein name: Sestrin-3

Text-mined or predicted regulation:
1. FOXO1 (Forkhead box protein O1) induces transcription of SESN3 [GEREDB; PMID 20412774]
2. Transcription factors without a cited paper, each regulates transcription of SESN3: CEBPA, CTCF, E2F4, EGR1, ETS1, FOS, GATA2, HNF4A, MITF, PRDM14, STAT1, TAL1 [PAZAR, DoRothEA confidence D]; CXXC4 [ReMap, DoRothEA confidence D]; FOXP1 [ARACNe-GTEx, PAZAR, DoRothEA confidence D]